2650157.13 (emmamglass/ProbioticsAndWomensHealth): Reactions with no subsystem
Organism: Bacteroides zhangwenhongii
109 reactions and 195 genes.
Gene identifiers with a prefix, such as boa:Bovatus_03146, appear to be sequence matches in KEGG and can belong to other species.

1. Cyanoglycoside glucohydrolase, EC 3.2.1.21
   Cyanoglycoside + H2O ⇌ Cyanohydrin + D-Glucose  (cytosol)
   Genes: boa:Bovatus_03146 or salh:HMF8227_00894 or fgl:EM308_03140 or bth:BT_1778 or bxy:BXY_29000 or bis:DXK01_002960 or boa:Bovatus_04381 or xhy:FZ025_16700 or lpk:LACPI_0678 or boa:Bovatus_03683 or bfs:BF9343_2818 or pary:A4V02_09075 or boa:Bovatus_02942 or boa:Bovatus_02941 or bxy:BXY_29180 or noa:BKM31_32915 or nko:Niako_0058 or bis:DXK01_011185 or bcac:CGC64_17370 or bcae:A4V03_00180 or bxy:BXY_25670 or bth:BT_4714 or bcac:CGC64_08345 or pgo:FSB84_24785

2. B-Galactosidase, EC 3.2.1.108, 3.2.1.23
   Galactose + D-Glucose → LACT + H2O  (cytosol)
   Genes: paef:R50345_09845 or vbh:CMV30_06060 or vbh:CMV30_05015 or nso:NIASO_08035 or pbt:ING2E5B_2293 or sphe:GFH32_12385 or coc:Coch_1011 or bxy:BXY_48310 or bcac:CGC64_16355 or bxy:BXY_04110 or pmw:B2K_29645 or mfu:LILAB_13730 or boa:Bovatus_00172 or alus:STSP2_02529 or mbas:ALGA_0699 or bxy:BXY_03840 or bxy:BXY_26210 or ttj:TTHB032 or boa:Bovatus_04876 or bis:DXK01_020345 or pdi:BDI_0983 or lrs:PX52LOC_03356 or bcac:CGC64_07470 or est:DN752_14270 or dys:G7050_11075 or pbk:Back11_57910 or ttf:THTE_2820 or psn:Pedsa_3402

3. dTDPglucose 4-epimerase, EC 5.1.3.2
   dTDPglucose ⇌ dTDP-galactose  (cytosol)
   Genes: bmx:BMS_1207 or thin:CRN91_03465 or taa:NMY3_02577 or mpo:Mpop_0774 or bvs:BARVI_07710 or bcac:CGC64_12125

4. N-Acetylmuramoyl-Ala amidohydrolase, EC 3.5.1.28
   N-Acetylmuramoyl-Ala + H2O ⇌ N-Acetyl-D-muramoate + L-Alanine  (cytosol)
   Genes: bcae:A4V03_13810 or asb:RATSFB_0177 or far:ABE41_007825 or aap:NT05HA_0610 or bpu:BPUM_1158 or ssr:SALIVB_1124 or bar:GBAA_0485 or boa:Bovatus_01941 or bcac:CGC64_14175 or osp:Odosp_0802 or roc:HF520_02550 or btho:Btheta7330_03247 or bxy:BXY_07530 or bcy:Bcer98_3768 or boa:Bovatus_01104

5. Protein biosynthesis
   0.5 L-Alanine + 0.25 L-Arginine + 0.5 L-Asparagine + 0.5 L-Aspartate + 0.05 L-Cysteine + 0.25 L-Glutamine + 0.5 L-Glutamate + 0.5 Glycine + 0.05 L-Histidine + 0.5 L-Isoleucine + 0.5 L-Leucine + 0.5 L-Lysine + 0.25 L-Methionine + 0.5 L-Phenylalanine + 0.25 L-Proline + 0.5 L-Serine + 0.5 L-Threonine + 0.05 L-Tryptophan + 0.25 L-Tyrosine + 0.5 L-Valine + H2O + 20 ATP → Protein biosynthesis + 20 ADP + 20 Phosphate  (cytosol)

6. Biomass Reaction
   0.4 Protein biosynthesis + 0.15 RNA transcription + 0.05 DNA replication + 0.05 Lipid + 0.2 Cell Wall polymer + 0.2 Cofactor Pool + 20 H2O + 20 ATP → Biomass + 20 ADP + 20 Phosphate  (cytosol)

7. Histidinol dehydrogenase, EC 1.1.1.23
   H2O + 2 NAD + L-Histidinol ⇌ 2 NADH + 3 H+ + L-Histidine  (cytosol)
   Genes: boa:Bovatus_00096 or tpi:TREPR_3204

8. Udp Glucose Nad 6 Oxidoreductase
   H2O + NAD + UDP-glucose → NADH + 4 H+ + UDPglucuronate  (cytosol)
   Genes: bxy:BXY_05490 or bxy:BXY_15950

9. Alpha-D-Glucuronate:N-Acetyl-Beta-D-Galactosaminyl-(1->4)-Beta-D-Glucuronosyl-Proteoglycan 3-Beta-Glucuronosyltransferase, EC 2.4.1.226
   N-Acetyl-beta-D-galactosaminyl-(1->4)-beta-D- glucuronosylproteoglycan + UDPglucuronate ⇌ beta-D-Glucuronosyl-(1->3)-N-acetyl-beta-D-galactosaminyl-(1->4)- beta-D-glucuronosylproteoglycan + UDP  (cytosol)
   Genes: ag:BAC00523 or this:HZT40_01845 or fbl:Fbal_0446

10. Pled, EC 2.7.7.65
   2 GTP ⇌ cdiGMP + 2 PPi + 2 H+  (cytosol)
   Genes: dov:DSCO28_27300 or arb:A9P82_06070 or mesm:EJ066_22275 or chit:FW415_16785 or gba:J421_2715 or twi:Thewi_2388 or arac:E0W69_007880 or pcm:AY601_2202 or metm:MSMTP_1866 or sbx:CA265_01480 or pep:AQ505_20000 or fln:FLA_1421 or pgo:FSB84_16470 or kst:KSMBR1_1896 or ark:D6B99_09295 or pek:FFJ24_001360 or mpur:MARPU_09760 or chit:FW415_19480 or mfz:AOB57_012800 or tjr:TherJR_1765 or nko:Niako_1300

11. Phosphodiesterase (Misleading), EC 3.1.4.52
   H2O + cdiGMP ⇌ 5'-Phosphoguanylyl(3'->5')guanosine + H+  (cytosol)
   Genes: vcl:VCLMA_A1440

12. (5-L-Glutamyl)-Peptide:Se-Methylselenocysteine 5-Glutamyltransferase, EC 2.3.2.2
   Se-Methylselenocysteine + (5-L-Glutamyl)-peptide ⇌ 5-L-Glutamyl-Se-methylselenocysteine + Peptide  (cytosol)
   Genes: hpaz:K756_11830

13. gamma-glutamyltranspeptidase family protein, EC 2.3.2.2
   Leukotriene C4 + H2O ⇌ LTD4 + 2-Aminoglutaric acid  (cytosol)
   Genes: hpaz:K756_11830

14. Gamma Glutamyl Beta Aminopropiononitrile Amidohydrolase
   2-Aminoglutaric acid + H+ + L-3-Cyanoalanine → CO2 + gamma-Glutamyl-3-aminopropiononitrile + H2O  (cytosol)
   Genes: hpaz:K756_11830

15. 2-oxoglutarate synthase, EC 1.2.7.3
   Succinyl-CoA + Reducedferredoxin + CO2 + H+ ⇌ Oxidizedferredoxin + CoA + 2-Oxoglutarate  (cytosol)
   Genes: cex:CSE_02150 or bun:Bun01g_05360 or bth:BT_0333 or phy:AJ81_02945 or bxy:BXY_15370 or bxy:BXY_15350 or bdo:EL88_24065 or bxy:BXY_15340

16. (FeFe)-hydrogenase, EC 1.12.7.2, 1.12.99.-
   2 H+ + 2 Reducedferredoxin ⇌ 2 Oxidizedferredoxin + H2  (cytosol)
   Genes: mfo:Metfor_0144 or ctc:CTC_02417 or atm:ANT_22050

17. RXN-11281
   neryl cation ⇌ alpha-terpinyl cation + H2  (cytosol)

18. RXN-11289
   Isopentenyldiphosphate + DMAPP + H2 ⇌ neryl diphosphate + PPi + 4 H+  (cytosol)

19. RXN-11280
   neryl diphosphate + 3 H+ ⇌ neryl cation + PPi  (cytosol)

20. rxn41598_c, EC 1.18.6.2
   12 Reduced-ferredoxins + 40 H2O + 40 ATP + N2 ⇌ 12 Oxidized-ferredoxins + 40 ADP + 40 Phosphate + 2 NH3 + 26 H+ + 3 H2  (cytosol)

21. RXN-11287
   alpha-terpinyl cation ⇌ H+ + (-)-beta-Phellandrene  (cytosol)

22. 3'(2'),5'-BISPHOSPHATE-NUCLEOTIDASE-RXN, EC 3.1.3.7
   H2O + Adenosine 3-5-bisphosphate → Phosphate + AMP  (cytosol)
   Genes: bcac:CGC64_10405 or kst:KSMBR1_2007 or bxy:BXY_30690

23. O3-Acetyl-L-serine acetate-lyase (adding hydrogen sulfide), EC 2.5.1.47, 2.5.1.49
   H2S2O3 + O-Acetyl-L-serine + trdrd ⇌ Acetate + L-Cysteine + H+ + Sulfite + trdox  (cytosol)
   Genes: bth:BT_1923 or pfla:Pflav_073950 or bxy:BXY_09990 or bxy:BXY_14970 or bcae:A4V03_17920

24. Hydrogen Sulfide Nadp Oxidoreductase
   3 H2O + NADP + H2S ⇌ NADPH + 5 H+ + Sulfite  (cytosol)
   Genes: rpc:RPC_0660 or obt:OPIT5_22770

25. Nicotinate Nucleotide Pyrophosphate Phosphoribosyltransferase Carboxylating
   3 Quinolinate + H+ + 5 PRPP → 13 CO + 6 PPi + 3 Nicotinate ribonucleotide  (cytosol)
   Genes: bcae:A4V03_11675

26. ATP:adenylylsulfate 3'-phosphotransferase, EC 2.7.1.25
   ATP + Adenylylselenate ⇌ 3'-Phosphoadenylylselenate + ADP + H+  (cytosol)
   Genes: bxy:BXY_16290 or gxl:H845_1736 or aol:S58_11700 or fer:FNB15_04195 or alus:STSP2_00020 or bbt:BBta_6984

27. 1.3.1.10-RXN, EC 1.3.1.104, 1.3.1.39
   Acyl-[acyl-carrier protein] + NADP ⇌ trans-2,3-Dehydroacyl-[acyl-carrier protein] + NADPH + H+  (cytosol)
   Genes: bcac:CGC64_07250

28. R05617_c
   14 Farnesylfarnesylgeraniol + 37 1-4-Dihydroxy-2-naphthoate ⇌ 27 CO2 + 14 PPi + 135 H+ + 47 2dmmq7  (cytosol)
   Genes: boa:Bovatus_01956

29. Glycodeoxycholate amidohydrolase, EC 3.5.1.24
   Glycodeoxycholate + H2O ⇌ Deoxycholate + Glycine  (cytosol)
   Genes: parc:CI960_12015 or lss:NCTC12082_00361

30. Taurodeoxycholate amidohydrolase, EC 3.5.1.24
   Taurodeoxycholate + H2O ⇌ Taurine + Deoxycholate  (cytosol)
   Genes: parc:CI960_12015 or lss:NCTC12082_00361

31. Se-Adenosylselenohomocysteine hydrolase, EC 3.3.1.1
   Se-Adenosylselenohomocysteine + H2O ⇌ Selenohomocysteine + Adenosine  (cytosol)
   Genes: bxy:BXY_19150

32. (S)-2-Acetolactate pyruvate-lyase (carboxylating), EC 2.2.1.6
   2-Hydroxyethyl-ThPP + Pyruvate ⇌ (2S)-2-hydroxy-2-methyl-3-oxobutanoate + TPP  (cytosol)
   Genes: bxy:BXY_12260 or boa:Bovatus_02122

33. (S)-2-Aceto-2-hydroxybutanoate pyruvate-lyase (carboxylating), EC 2.2.1.6
   2-Oxobutyrate + 2-Hydroxyethyl-ThPP ⇌ 2-Aceto-2-hydroxybutanoate + TPP  (cytosol)
   Genes: bxy:BXY_12260 or boa:Bovatus_02122

34. 2-Acetolactate pyruvate-lyase (carboxylating), EC 2.2.1.6
   Pyruvate + 2-Hydroxyethyl-ThPP ⇌ TPP + ALCTT  (cytosol)
   Genes: bxy:BXY_12260 or boa:Bovatus_02122

35. Dihydrolipoamide Dehydrogenase, EC 1.8.1.4
   Dihydrolipoamide + NAD ⇌ Lipoamide + NADH + H+  (cytosol)
   Genes: boa:Bovatus_00154 or bxy:BXY_23280

36. 3-Methyl-2-Oxobutanoate:Lipoamide Oxidoreductase(Decarboxylating And Acceptor-2-Methylpropanoylating), EC 1.2.4.4
   H+ + 3-Methyl-2-oxobutanoate + Lipoamide → S-(2-Methylpropionyl)-dihydrolipoamide + CO2  (cytosol)
   Genes: sta:STHERM_c19760 or boa:Bovatus_00157

37. 2-oxoisovalerate dehydrogenase, putative / 3-methyl-2-oxobutanoate dehydrogenase, putative / branched-chain alpha-keto acid dehydrogenase E1 alpha subunit, putative, EC 1.2.4.4
   2-Oxo-3-methylvalerate + H+ + Lipoamide ⇌ S-(2-Methylbutanoyl)-dihydrolipoamide + CO2  (cytosol)
   Genes: sta:STHERM_c19760 or boa:Bovatus_00157

38. Atp:L-Selenomethione S-Adenosyltransferase, EC 2.5.1.6
   H2O + ATP + Selenomethionine ⇌ Se-Adenosylselenomethionine + Phosphate + PPi + H+  (cytosol)
   Genes: bcae:A4V03_18450

39. [enzyme]-S-sulfanylcysteine:tRNA-uridine sulfurtransferase(ATP-hydrolysing), EC 2.8.1.4
   tRNA uridine + C15812 + ATP ⇌ tRNA containing s2U + C15811 + PPi + AMP  (cytosol)
   Genes: bcac:CGC64_06180 or bxy:BXY_41660 or boa:Bovatus_03486

40. Monocarboxylic acid amide amidohydrolase, EC 3.5.1.4
   Monocarboxylic acid amide + H2O ⇌ Carboxylic acid + NH3  (cytosol)
   Genes: lagg:B0E33_10030 or vei:Veis_0353

41. NADH:(quinone-acceptor) oxidoreductase, EC 1.6.5.2
   Vitamin K + NADH + H+ ⇌ Reduced Vitamin K + NAD  (cytosol)
   Genes: bcz:BCE33L3128 or bbp:BBPR_1114

42. Udp-N-Acetyl-D-Galactosamine:D-Glucuronyl-N-Acetyl-1,3-Beta-D-Galactosaminylproteoglycan Beta-1,4-N-Acetylgalactosaminyltransferase, EC 2.4.1.175
   D-Glucuronyl-N-acetyl-1,3-beta-D-galactosaminylproteoglycan + UDP-N-acetyl-D-galactosamine ⇌ N-Acetyl-beta-D-galactosaminyl-1,4-beta-D-glucuronyl-N-acetyl-1,3- beta-D-galactosaminylproteoglycan + UDP  (cytosol)
   Genes: ag:BAC00523 or this:HZT40_01845 or fbl:Fbal_0446

43. 4-(phosphonooxy)threonine:NAD oxidoreductase, EC 1.1.1.262
   NAD + 4-(Phosphonooxy)-threonine → NADH + CO2 + 3-Amino-2-oxopropyl phosphate  (cytosol)
   Genes: bth:BT_4374

44. Melibiose Galactohydrolase (Glc-A)
   H2O + Melibiose ⇌ Galactose + ALPHA-D-GLUCOSE  (cytosol)
   Genes: bth:BT_3131 or orh:Ornrh_1411 or bxy:BXY_20040 or bxy:BXY_19750 or bvs:BARVI_10620

45. 4-O-beta-D-mannopyranosyl-D-glucopyranose:phosphate alpha-D-mannosyltransferase, EC 2.4.1.281
   D-Mannose1-phosphate + ALPHA-D-GLUCOSE → (Glc)1 (Man)1 + Phosphate  (cytosol)
   Genes: bxy:BXY_21170 or cew:EKH84_20035 or rix:RO1_18090

46. Cytochrome C Oxidase, EC 1.7.2.1, 1.9.3.1
   4 Cytochrome c2+ + O2 + 4 H+ ⇌ 4 Cytochrome c3+ + 2 H2O  (cytosol)
   Genes: buz:AYM40_01460 or pcaf:DSC91_005712 or hhy:Halhy_4875

47. tRNA containing 5-carboxymethylaminomethyl-2-thiouridine:oxygenoxidoreductase, EC 1.5.3.-
   tRNA containing cnm5s2U + H2O + O2 ⇌ tRNA containing 5-aminomethyl-2-thiouridine + H2O2 + Glyoxalate  (cytosol)
   Genes: shd:SUTH_02364

48. S-adenosyl-L-methionine:tRNA 5-methylaminomethyl-2-thiouridinemethyltransferase, EC 2.1.1.61
   tRNA containing 5-aminomethyl-2-thiouridine + S-Adenosyl-L-methionine ⇌ tRNA containing 5-methylaminomethyl-2-thiouridylate + S-Adenosyl-homocysteine + H+  (cytosol)
   Genes: shd:SUTH_02364

49. Glucose 6-Phosphate Dehydrogenase (G6P-A), EC 1.1.1.49
   NADP + 6-O-phosphonato-alpha-D-glucopyranose ⇌ NADPH + H+ + 6-phospho-D-glucono-1-5-lactone  (cytosol)
   Genes: bcac:CGC64_11325

50. glutathione-disulfide reductase, EC 1.8.1.7
   NADH + H+ + Oxidized glutathione ⇌ NAD + 2 GSH  (cytosol)
   Genes: llm:llmg_2331

51. 4-amino-4-deoxy-alpha-L-arabinopyranosyl ditrans,octacis-undecaprenyl phosphate:KDO2-lipid A 4-amino-4-deoxy-alpha-L-arabinopyranosyltransferase, EC 2.4.2.43
   kdo2-lipid a + Undecaprenyl phosphate alpha-L-Ara4N ⇌ alpha-Kdo-(2->4)-alpha-Kdo-(2->6)-[4-P-L-Ara4N]-lipid A + (2Z,6Z,10Z,14Z,18Z,22Z,26Z,30Z,34E,38E)-3,7,11,15,19,23,27,31,35,39,43-undecamethyltetratetraconta-2,6,10,14,18,22,26,30,34,38,42-undecaen-1-yl phosphate  (cytosol)
   Genes: tgr:Tgr7_3093

52. Undecaprenyl Phosphate-Alpha-L-Ara4N Transferase, EC 2.4.2.43
   Lipid IV(A) + Undecaprenyl phosphate alpha-L-Ara4N ⇌ Lipid IIA + (2Z,6Z,10Z,14Z,18Z,22Z,26Z,30Z,34E,38E)-3,7,11,15,19,23,27,31,35,39,43-undecamethyltetratetraconta-2,6,10,14,18,22,26,30,34,38,42-undecaen-1-yl phosphate  (cytosol)
   Genes: tgr:Tgr7_3093

53. Undecaprenyl Phosphate-Alpha-L-Ara4N Transferase, EC 2.4.2.43
   kdo2-lipid iva + Undecaprenyl phosphate alpha-L-Ara4N ⇌ 4'-alpha-L-Ara4N-alpha-KDO-(2->4)-alpha-KDO-(2->6)-lipid IVA + (2Z,6Z,10Z,14Z,18Z,22Z,26Z,30Z,34E,38E)-3,7,11,15,19,23,27,31,35,39,43-undecamethyltetratetraconta-2,6,10,14,18,22,26,30,34,38,42-undecaen-1-yl phosphate  (cytosol)
   Genes: tgr:Tgr7_3093

54. UDP-glucose:ditrans,octacis-undecaprenyl-phosphate glucose phosphotransferase, EC 2.7.8.31
   (2Z,6Z,10Z,14Z,18Z,22Z,26Z,30Z,34E,38E)-3,7,11,15,19,23,27,31,35,39,43-undecamethyltetratetraconta-2,6,10,14,18,22,26,30,34,38,42-undecaen-1-yl phosphate + UDP-glucose ⇌ alpha-D-Glucopyranosyl-diphospho-ditrans,octacis-undecaprenol + UMP  (cytosol)
   Genes: bic:LMTR13_09660 or agv:OJF2_64560 or boa:Bovatus_00228

55. GDP-mannose:GlcA-beta-(1->2)-D-Man-alpha-(1->3)-D-Glc-beta-(1->4)-D-Glc-alpha-1-diphospho-ditrans,octacis-undecaprenol 4-beta-mannosyltransferase, EC 2.4.1.251
   D-GlcA-beta-(1->2)-D-Man-alpha-(1->3)-D-Glc-beta-(1->4)-D-Glc-alpha-1-diphospho-ditrans,octacis-undecaprenol + GDP-mannose ⇌ D-Man-beta-(1,4)- GlcA-beta-(1,2)-D-Man-alpha-(1,3)-D-Glc-beta-(1,4)-Glc-alpha-1-diphosphoundecaprenol + GDP  (cytosol)
   Genes: tpaf:A3L08_02315 or bvs:BARVI_07010 or mik:FOE78_04005

56. ATP:N-acetyl-D-glucosamine 1-phosphotransferase, EC 2.7.1.162
   ATP + N-Acetyl-beta-D-glucosamine ⇌ 2-acetamido-2-deoxy-1-O-phosphonato-alpha-D-glucopyranose + ADP + H+  (cytosol)
   Genes: pfus:ADJ77_02985 or rva:Rvan_3095

57. ATP:N-acetyl-D-hexosamine 1-phosphotransferase, EC 2.7.1.162
   N-Acetyl-D-hexosamine + ATP ⇌ 2-acetamido-2-deoxy-1-O-phosphonato-alpha-D-glucopyranose + ADP + H+  (cytosol)
   Genes: blm:BLLJ_1622

58. Os03g0599800 protein, EC 5.4.99.30
   UDP-L-arabinofuranose ⇌ UDP-L-arabinose  (cytosol)
   Genes: bcac:CGC64_04375

59. Fructokinase, EC 2.7.1.1, 2.7.1.4
   ATP + D-Fructose ⇌ ADP + H+ + D-fructose-6-phosphate  (cytosol)
   Genes: bth:BT_1757 or bcae:A4V03_18790 or bme:BMEI1779

60. Protein N6 Octanoyl Lysine Sulfur Sulfurtransferase
   2 S + S-Adenosyl-L-methionine + Protein N6-(octanoyl)lysine ⇌ L-Methionine + H+ + 5'-Deoxyadenosine + Protein N6-(lipoyl)lysine  (cytosol)
   Genes: bcac:CGC64_07270

61. Alpha-Amylase, Amy3, Putative / 1,4-Alpha-D-Glucan Glucanohydrolase, Putative, EC 3.2.1.1
   Starch ⇌ Dextrin  (cytosol)
   Genes: bzg:C4H11_00065 or bxy:BXY_34190

62. tRNA-guanine:queuine tRNA-ribosyltransferase, EC 2.4.2.29
   Base Q + tRNA guanine ⇌ tRNA queuine + Guanine  (cytosol)
   Genes: psf:PSE_3210 or boa:Bovatus_00793

63. rxn03282, EC 1.1.1.1
   5beta-Cholestane-3alpha,7alpha,26-triol + NAD ⇌ 3alpha,7alpha-Dihydroxy-5beta-cholestan-26-al + NADH + H+  (cytosol)
   Genes: bfr:BF1290

64. Purine-Nucleoside:Phosphate Ribosyltransferase, EC 2.4.2.1
   Purine + Ribose 1-phosphate → Nebularine + Phosphate  (cytosol)
   Genes: bcac:CGC64_17335

65. 2-dehydro-L-idonate:NADP+ 5-oxidoreductase, EC 1.1.1.274
   2-Dehydro-D-galactonate + NADP ⇌ 2,5-diketo-D-gluconate + NADPH + H+  (cytosol)
   Genes: cgra:CGRAC_2073

66. R05659
   2-Inosose → D-2,3-Diketo 4-deoxy-epi-inositol + H2O  (cytosol)
   Genes: tez:BKM78_09430

67. CTP:tRNA cytidylyltransferase, EC 2.7.7.72
   tRNA with a 3' cytidine + CTP ⇌ tRNA with a 3' CC + PPi + H+  (cytosol)
   Genes: gfo:GFO_2283

68. ATP:tRNA adenylyltransferase, EC 2.7.7.72
   tRNA with a 3' CC + ATP ⇌ tRNA with a 3' CCA end + PPi + H+  (cytosol)
   Genes: gfo:GFO_2283

69. biotin carboxylase, EC 6.3.4.14
   ATP + H2CO3 + Holo-[carboxylase] ⇌ Carboxybiotin-carboxyl-carrier protein + ADP + Phosphate + H+  (cytosol)
   Genes: bcac:CGC64_17625

70. Aconitate Hydratase, Glyoxysome, EC 4.2.1.3
   Citrate ⇌ Isocitrate  (cytosol)
   Genes: boa:Bovatus_02116

71. Fadh2:Nad+ Oxidoreductase, EC 1.5.1.37
   NADH + FAD + H+ ⇌ NAD + FADH2  (cytosol)
   Genes: psil:PMA3_18105

72. Reduced-Riboflavin:Nad+ Oxidoreductase, EC 1.5.1.30, 1.5.1.41
   NADH + 2 H+ + Riboflavin ⇌ Reduced riboflavin + NAD  (cytosol)
   Genes: psil:PMA3_18105

73. CDP-Diacylglycerol pyrophostatase (n-C16:0), EC 3.6.1.26
   CDP-1,2-dihexadecanoylglycerol + H2O ⇌ 1,2-dihexadecanoyl-sn-glycerol 3-phosphate + CMP + H+  (cytosol)

74. diacylglycerol kinase (n-C16:0), EC 2.7.1.107
   1,2-Diacyl-sn-glycerol dihexadecanoyl + ATP ⇌ ADP + 1,2-dihexadecanoyl-sn-glycerol 3-phosphate  (cytosol)

75. Phospholipase A1 (phosphatidate, n-C16:0) (periplasm), EC 3.1.1.32
   H2O + 1,2-dihexadecanoyl-sn-glycerol 3-phosphate ⇌ 2-hexadecanoyl-sn-glycerol 3-phosphate + H+ + Palmitate  (cytosol)

76. Lysophospholipase L2 (2-acylglycerophosphotidate, n-C16:0), EC 3.1.1.5
   H2O + 2-hexadecanoyl-sn-glycerol 3-phosphate ⇌ 2 H+ + Glycerol-3-phosphate + Palmitate  (cytosol)

77. Phosphatidylglycerol synthase (n-C18:0), EC 2.7.8.5
   Glycerol-3-phosphate + CDP-1,2-dioctadecanoylglycerol ⇌ Phosphatidylglycerophosphate dioctadecanoyl + CMP  (cytosol)

78. phosphatidylglycerol phosphate phosphatase (n-C18:0), EC 3.1.3.27
   H2O + Phosphatidylglycerophosphate dioctadecanoyl ⇌ Phosphate + H+ + Phosphatidylglycerol dioctadecanoyl  (cytosol)

79. Lipid composition
   0.005 Phosphatidylglycerol dioctadecanoyl + 0.005 Phosphatidylglycerophosphate ditetradecanoyl + 0.005 Phosphatidylglycerophosphate dihexadecanoyl + 0.005 Diglucosyl-1,2 dipalmitoylglycerol + 0.005 Diglucosyl-1,2 dimyristoylglycerol + 0.005 Monoglucosyl-1,2 dipalmitoylglycerol + 0.005 Monoglucosyl-1,2 dimyristoylglycerol → Lipid  (cytosol)

80. Phosphatidylglycerol synthase (n-C16:0), EC 2.7.8.5
   Glycerol-3-phosphate + CDP-1,2-dihexadecanoylglycerol ⇌ Phosphatidylglycerophosphate dihexadecanoyl + CMP  (cytosol)

81. Phosphatidylglycerol synthase (n-C14:0), EC 2.7.8.5
   Glycerol-3-phosphate + CDP-1,2-ditetradecanoylglycerol ⇌ Phosphatidylglycerophosphate ditetradecanoyl + CMP  (cytosol)

82. glycerol-3-phosphate acyltransferase (C14:0), EC 2.3.1.15
   Glycerol-3-phosphate + Myristoyl-ACP ⇌ ACP + 1-tetradecanoyl-sn-glycerol 3-phosphate  (cytosol)

83. 1-tetradecanoyl-sn-glycerol 3-phosphate O-acyltransferase (n-C14:0), EC 2.3.1.51
   1-tetradecanoyl-sn-glycerol 3-phosphate + H+ + Myristoyl-ACP ⇌ 1,2-ditetradecanoyl-sn-glycerol 3-phosphate + ACP  (cytosol)

84. Fatty Acid Biosynthesis (N-C18:0)
   16 NADPH + 15 H+ + Acetoacetyl-ACP + 7 Malonyl-acyl-carrierprotein- ⇌ Octadecanoyl-ACP + 8 H2O + 16 NADP + 7 CO2 + 7 ACP  (cytosol)

85. glycerol-3-phosphate acyltransferase (C18:0), EC 2.3.1.15
   H+ + Glycerol-3-phosphate + Octadecanoyl-ACP ⇌ ACP + 1-octadecanoyl-sn-glycerol 3-phosphate  (cytosol)

86. CDP-Diacylglycerol pyrophostatase (n-C14:0), EC 3.6.1.26
   CDP-1,2-ditetradecanoylglycerol + H2O ⇌ 1,2-ditetradecanoyl-sn-glycerol 3-phosphate + CMP + H+  (cytosol)

87. diacylglycerol kinase (n-C14:0), EC 2.7.1.107
   ATP + 1,2-Diacyl-sn-glycerol ditetradecanoyl ⇌ ADP + 1,2-ditetradecanoyl-sn-glycerol 3-phosphate  (cytosol)

88. palmitoyl-UDP-glucosyltransferase (monoglucosyl)
   UDP-glucose + 1,2-Diacyl-sn-glycerol dihexadecanoyl ⇌ Monoglucosyl-1,2 dipalmitoylglycerol + UDP  (cytosol)

89. palmitoyl-UDP-glucosyltransferase (diglucosyl)
   UDP-glucose + Monoglucosyl-1,2 dipalmitoylglycerol ⇌ Diglucosyl-1,2 dipalmitoylglycerol + UDP  (cytosol)

90. Peptidoglycan synthesis
   Undecaprenyl-diphospho-N-acetylmuramoyl-(N-acetylglucosamine)-L-alanyl-gamma-D-glutamyl-L-lysyl-D-alanyl-D-alanine + Undecaprenyl-diphospho-N-acetylmuramoyl--N-acetylglucosamine-L-ala-D-glu-meso-2-6-diaminopimeloyl-D-ala-D-ala + 4 ATP + H2O → generic peptidoglycan (mass) + Bactoprenyl diphosphate + 0.5 D-Alanine + 4 ADP + 4 Phosphate  (cytosol)

91. Gram positive cell wall biosynthesis
   0.05 Teichoic acid + 1.5 generic peptidoglycan (mass) → Cell Wall polymer  (cytosol)

92. RXN0-5473
   Urate + 2 H2O + O2 → CO2 + H2O2 + (S)-(+)-allantoin  (cytosol)

93. stearoyl-CoA desaturase (n-C18:0CoA -> n-C18:1CoA)
   strcoa + NADPH + O2 + 2 H+ ⇌ 2 H2O + NADP + Octadecenoyl-CoA  (cytosol)

94. Fatty acid oxidation (double bond on even num. carbon), peroxisomal
   Octadecenoyl-CoA + 8 H2O + 8 NAD + NADPH + 8 O2 + 8 CoA ⇌ 8 NADH + NADP + 9 Acetyl-CoA + 8 H2O2 + 8 H+  (cytosol)

95. B-Ketoacyl Synthetase (Palmitate, N-C16:0)
   14 NADPH + Acetyl-CoA + 20 H+ + 7 Malonyl-CoA → 6 H2O + 14 NADP + 8 CoA + 7 CO2 + Palmitate  (cytosol)

96. Fatty acid oxidation (Dodecanoate, Lauric Acid, C12:0)
   5 NADH + PPi + AMP + 6 Acetyl-CoA + 6 H+ + 5 FADH2 → 5 H2O + ATP + 5 NAD + 6 CoA + 5 FAD + ddca  (cytosol)

97. Cofactor Pool
   0.005 BIOT + 0.005 PAN + 0.005 Pyridoxol + 0.005 Folate + 0.005 Nicotinamide + 0.005 ABEE + 0.005 Riboflavin + 0.005 Thiamin + 0.005 Co2+ + 0.005 Mn2+ + 0.005 Mg + 0.005 Na+ + 0.005 Ca2+ + 0.005 Fe2+ + 0.005 K+ + 0.005 Cl- + 0.005 Acetyl-CoA + 0.0005 CoA + 0.0005 FAD + 0.005 NAD + 0.005 NADH + 0.005 NADP + 0.005 NADPH + 0.005 ATP + 0.005 ADP + 0.5 Phosphate + 0.005 PPi + 0.005 GTP + 0.005 GDP → Cofactor Pool  (cytosol)

98. alcohol dehydrogenase [NAD(P)+], EC 1.1.1.71
   Fenchyl alcohol + NADP ⇌ NADPH + H+ + Geranial  (cytosol)

99. Aldehyde Dehydrogenase [Nad(P)+], EC 1.2.1.5
   Geranial + H2O + NADP + 2 H+ ⇌ NADPH + Decanoate  (cytosol)

100. 4-Aminobenzoate Hydroxylase, EC 1.14.13.27
   O2 + 2 H+ + ABEE + NADH-P-OR-NOP ⇌ H2O + CO2 + p-Aminophenol + NAD(P)+  (cytosol)

101. Sodium Pump, EC 3.6.3.9, 7.2.2.l
   H2O [extracellular] + ATP [cytosol] + 2 K+ [extracellular] + 3 Na+ [extracellular] ⇌ 2 K+ [cytosol] + 3 Na+ [cytosol] + ADP [cytosol] + Phosphate [cytosol] + H+ [cytosol]

102. DNA replication
   dATP + 0.5 dCTP + TTP + 0.5 dGTP + 4 ATP + H2O → DNA replication + 4 ADP + 4 Phosphate + PPi  (cytosol)

103. myristoyl-UDP-glucosyltransferase (monoglucosyl)
   1,2-Diacyl-sn-glycerol ditetradecanoyl + UDP-glucose ⇌ UDP + Monoglucosyl-1,2 dimyristoylglycerol  (cytosol)

104. myristoyl-UDP-glucosyltransferase (diglucosyl)
   Monoglucosyl-1,2 dimyristoylglycerol + UDP-glucose ⇌ Diglucosyl-1,2 dimyristoylglycerol + UDP  (cytosol)

105. nitrite oxidase
   O2 + 2 Nitrite → 2 H+ + 2 Nitrate  (cytosol)

106. Teichoic acid biosynthesis
   N-Acetyl-beta-D-mannosaminyl-1,4-N-acetyl-D- glucosaminyldiphosphoundecaprenol + CDPglycerol → CMP + Teichoic acid  (cytosol)

107. RNA transcription
   0.5 CTP + 0.5 UTP + 2 ATP + 0.5 GTP + H2O → RNA transcription + 2 ADP + 2 Phosphate + PPi  (cytosol)

108. UDP-N-acetyl-D-glucosamine:protein-O-beta-N-acetyl-D-glucosaminyl transferase, EC 2.4.1.255
   [Protein]-L-serine + UDP-N-acetylglucosamine ⇌ [Protein]-3-O-(N-acetyl-D-glucosaminyl)-L-serine + UDP  (cytosol)
   Genes: fam:OYT1_ch0373 or mana:MAMMFC1_02625 or puf:UFO1_2904

109. [protein]-3-O-(N-acetyl-D-glucosaminyl)-L-serine N-acetylglucosaminyl hydrolase, EC 3.2.1.169
   [Protein]-3-O-(N-acetyl-D-glucosaminyl)-L-serine + H2O ⇌ [Protein]-L-serine + N-Acetyl-D-glucosamine  (cytosol)

Genes: boa:Bovatus_03146, salh:HMF8227_00894, fgl:EM308_03140, bth:BT_1778, bxy:BXY_29000, bis:DXK01_002960, boa:Bovatus_04381, xhy:FZ025_16700, lpk:LACPI_0678, boa:Bovatus_03683, bfs:BF9343_2818, pary:A4V02_09075, boa:Bovatus_02942, boa:Bovatus_02941, bxy:BXY_29180, noa:BKM31_32915, nko:Niako_0058, bis:DXK01_011185, bcac:CGC64_17370, bcae:A4V03_00180, bxy:BXY_25670, bth:BT_4714, bcac:CGC64_08345, pgo:FSB84_24785, bmx:BMS_1207, thin:CRN91_03465, taa:NMY3_02577, mpo:Mpop_0774, bvs:BARVI_07710, bcac:CGC64_12125, bcae:A4V03_13810, asb:RATSFB_0177, far:ABE41_007825, aap:NT05HA_0610, bpu:BPUM_1158, ssr:SALIVB_1124, bar:GBAA_0485, boa:Bovatus_01941, bcac:CGC64_14175, osp:Odosp_0802, roc:HF520_02550, btho:Btheta7330_03247, bxy:BXY_07530, bcy:Bcer98_3768, boa:Bovatus_01104, boa:Bovatus_00096, tpi:TREPR_3204, bxy:BXY_05490, bxy:BXY_15950, paef:R50345_09845, vbh:CMV30_06060, vbh:CMV30_05015, nso:NIASO_08035, pbt:ING2E5B_2293, sphe:GFH32_12385, coc:Coch_1011, bxy:BXY_48310, bcac:CGC64_16355, bxy:BXY_04110, pmw:B2K_29645, mfu:LILAB_13730, boa:Bovatus_00172, alus:STSP2_02529, mbas:ALGA_0699, bxy:BXY_03840, bxy:BXY_26210, ttj:TTHB032, boa:Bovatus_04876, bis:DXK01_020345, pdi:BDI_0983, lrs:PX52LOC_03356, bcac:CGC64_07470, est:DN752_14270, dys:G7050_11075, pbk:Back11_57910, ttf:THTE_2820, psn:Pedsa_3402, dov:DSCO28_27300, arb:A9P82_06070, mesm:EJ066_22275, chit:FW415_16785, gba:J421_2715, twi:Thewi_2388, arac:E0W69_007880, pcm:AY601_2202, metm:MSMTP_1866, sbx:CA265_01480, pep:AQ505_20000, fln:FLA_1421, pgo:FSB84_16470, kst:KSMBR1_1896, ark:D6B99_09295, pek:FFJ24_001360, mpur:MARPU_09760, chit:FW415_19480, mfz:AOB57_012800, tjr:TherJR_1765, nko:Niako_1300, hpaz:K756_11830, cex:CSE_02150, bun:Bun01g_05360, bth:BT_0333, phy:AJ81_02945, bxy:BXY_15370, bxy:BXY_15350, bdo:EL88_24065, bxy:BXY_15340, bcac:CGC64_10405, kst:KSMBR1_2007, bxy:BXY_30690, bth:BT_1923, pfla:Pflav_073950, bxy:BXY_09990, bxy:BXY_14970, bcae:A4V03_17920, bcae:A4V03_11675, bxy:BXY_16290, gxl:H845_1736, aol:S58_11700, fer:FNB15_04195, alus:STSP2_00020, bbt:BBta_6984, bcac:CGC64_07250, boa:Bovatus_01956, fam:OYT1_ch0373, mana:MAMMFC1_02625, puf:UFO1_2904, parc:CI960_12015, lss:NCTC12082_00361, bxy:BXY_19150, bxy:BXY_12260, boa:Bovatus_02122, boa:Bovatus_00154, bxy:BXY_23280, bcae:A4V03_18450, sta:STHERM_c19760, boa:Bovatus_00157, bcac:CGC64_06180, bxy:BXY_41660, boa:Bovatus_03486, lagg:B0E33_10030, vei:Veis_0353, bcz:BCE33L3128, bbp:BBPR_1114, ag:BAC00523, this:HZT40_01845, fbl:Fbal_0446, bth:BT_4374, bxy:BXY_21170, cew:EKH84_20035, rix:RO1_18090, bth:BT_3131, orh:Ornrh_1411, bxy:BXY_20040, bxy:BXY_19750, bvs:BARVI_10620, buz:AYM40_01460, pcaf:DSC91_005712, hhy:Halhy_4875, shd:SUTH_02364, bcac:CGC64_11325, llm:llmg_2331, tgr:Tgr7_3093, bic:LMTR13_09660, agv:OJF2_64560, boa:Bovatus_00228, tpaf:A3L08_02315, bvs:BARVI_07010, mik:FOE78_04005, mfo:Metfor_0144, ctc:CTC_02417, atm:ANT_22050, pfus:ADJ77_02985, rva:Rvan_3095, bcac:CGC64_04375, bth:BT_1757, bcae:A4V03_18790, bme:BMEI1779, bcac:CGC64_07270, vcl:VCLMA_A1440, rpc:RPC_0660, obt:OPIT5_22770, bzg:C4H11_00065, bxy:BXY_34190, psf:PSE_3210, boa:Bovatus_00793, bfr:BF1290, bcac:CGC64_17335, cgra:CGRAC_2073, tez:BKM78_09430, gfo:GFO_2283, bcac:CGC64_17625, boa:Bovatus_02116, blm:BLLJ_1622, psil:PMA3_18105